DNA replication in Ameiurus melas

Class: Genetic information processing. Proteins placed by automatic annotation (unreviewed entries).

Other members. Genes: AMELA_G00207400 (A0A7J6A3D6)
